Tetrahydrofolate interconversion in Ectocarpus siliculosus

Class: One-carbon metabolism. Proteins placed by automatic annotation (unreviewed entries).

Member: glycine hydroxymethyltransferase (EC 2.1.2.1). Genes: SHMT2 (Esi_0148_0037, D8LFD6), SHMT2 (Esi_0340_0018, D8LL78), SHMT2 (Esi_0099_0047, D8LUA3)
  (6R)-5,10-methylene-5,6,7,8-tetrahydrofolate + glycine + H2O = (6S)-5,6,7,8-tetrahydrofolate + L-serine [RHEA:15481]
Other members. Genes: Esi_0011_0107 (D8LCN9), Esi_0116_0039 (D8LDA9), Esi_0078_0011 (D8LT26)
